EMBL GEMs Pedobacter psychrophilus CCM 8644: NAD Metabolism
Organism: Pedobacter psychrophilus CCM 8644
6 reactions and 5 genes.
The model file names no subsystems; reactions are grouped by the subsystem or pathway that their identifiers have in BiGG, VMH, KEGG or MetaCyc, so a group may be only a fragment of its pathway.

1. Nicotinate-mononucleotide adenylyltransferase (NADS2), EC 6.3.5.1
   ATP + Deamino-NAD+ + L-Glutamine + H2O -> AMP + L-Glutamate + H+ + NAD+ + Diphosphate  (cytosol)
   Genes: WP_068821729.1

2. Nicotinamide ribonucleotide phosphohydrolase (NMNHYD), EC 3.1.3.5
   H2O + NMN -> Phosphate + N Ribosylnicotinamide C11H15N2O5  (cytosol)
   Genes: WP_068822667.1 or WP_068823453.1 or WP_082911420.1

3. Purine nucleoside phosphorylase (PNP), EC 2.4.2.1
   Phosphate + N Ribosylnicotinamide C11H15N2O5 <-> H+ + Nicotinamide + Alpha-D-Ribose 1-phosphate  (cytosol)
   Genes: WP_068823654.1

4. Nucleotide phosphatase (NP1), EC 2.4.2.1
   H+ + Nicotinate + Alpha-D-Ribose 1-phosphate -> Phosphate + Nicotinate D-ribonucleoside  (cytosol)
   Genes: WP_068823654.1

5. Nicotinate D-ribonucleotide synthase (ATP) (NICRNS), EC 2.7.1.173
   ATP + Nicotinate D-ribonucleoside -> ADP + H+ + Nicotinate D-ribonucleotide  (cytosol)
   Genes: WP_068822667.1

6. 5'-nucleotidase (NT5C), EC 3.1.3.5
   H2O + Nicotinate D-ribonucleotide -> Phosphate + Nicotinate D-ribonucleoside  (cytosol)
   Genes: WP_068823453.1 or WP_082911420.1

Genes: WP_068821729.1, WP_068822667.1, WP_068823453.1, WP_082911420.1, WP_068823654.1